Organism: Nocardia otitidiscaviarum. Proteins placed by automatic annotation (unreviewed entries).

Sub-pathway: 1-deoxy-D-xylulose 5-phosphate from D-glyceraldehyde 3-phosphate and pyruvate
Step 1 of 1: 1-deoxy-D-xylulose-5-phosphate synthase (EC 2.2.1.7). Genes: dxs (NCTC1934_04204, A0A378YV13)
  D-glyceraldehyde 3-phosphate + pyruvate + H(+) = 1-deoxy-D-xylulose 5-phosphate + CO2 [RHEA:12605]

Pathway: 1-deoxy-D-xylulose 5-phosphate biosynthesis (metabolic intermediate biosynthesis) in Nocardia otitidiscaviarum.
